MapMan bin: Cell wall > cell wall proteins > expansins
Species: Arabidopsis thaliana
Database: MapMan bin assignment (Mercator4 X4, Ensembl Plants 39)
Identifier: 21.4.2
Parent bin: Cell wall > cell wall proteins
Child terms with annotated genes: Cell wall > cell wall proteins > expansins > alpha-type expansin (19); Cell wall > cell wall proteins > expansins > alpha-like-type expansin (3); Cell wall > cell wall proteins > expansins > beta-type expansin (2); Cell wall > cell wall proteins > expansins > beta-like-type expansin (1)

Cell wall > cell wall proteins > expansins > alpha-type expansin (19):
EXPA11, EXPA2, EXPA16, EXPA22, EXPA7, EXPA1, EXPA24, EXPA14, EXPA21, EXPA20, EXPA9, EXPA10, EXPA12, EXPA23, EXPA18, EXP3, EXPA13, EXPA25, EXP26

Cell wall > cell wall proteins > expansins > alpha-like-type expansin (3):
EXLA1, EXLA2, EXLA3

Cell wall > cell wall proteins > expansins > beta-type expansin (2):
EXPB1, EXPB3

Cell wall > cell wall proteins > expansins > beta-like-type expansin (1):
- EXLB1 (expansin-like B1)
